Organism: Erigeron canadensis
Source: MapMan bin assignment (PLAZA 5.0)

Large subunit epsilon (1):
ECA240G1531

Large subunit beta (1):
ECA246G0078

Medium subunit mu (1):
ECA233G2545

Small subunit sigma (1):
ECA236G3815

MapMan bin: Vesicle trafficking > post-Golgi trafficking > clathrin coated vesicle (CCV) machinery > AP-4 vacuole cargo adaptor complex
Identifier: 22.3.1.5
Parent bin: Vesicle trafficking > post-Golgi trafficking > clathrin coated vesicle (CCV) machinery
Child terms with annotated genes: Vesicle trafficking > post-Golgi trafficking > clathrin coated vesicle (CCV) machinery > AP-4 vacuole cargo adaptor complex > large subunit epsilon (AP4E) (1); Vesicle trafficking > post-Golgi trafficking > clathrin coated vesicle (CCV) machinery > AP-4 vacuole cargo adaptor complex > large subunit beta (AP4B) (1); Vesicle trafficking > post-Golgi trafficking > clathrin coated vesicle (CCV) machinery > AP-4 vacuole cargo adaptor complex > medium subunit mu (AP4M) (1); Vesicle trafficking > post-Golgi trafficking > clathrin coated vesicle (CCV) machinery > AP-4 vacuole cargo adaptor complex > small subunit sigma (AP4S) (1)
